L-methionine biosynthesis via de novo pathway in Vicingus serpentipes

Class: Amino-acid biosynthesis. Proteins placed by automatic annotation (unreviewed entries).

Sub-pathway: L-homocysteine from O-succinyl-L-homoserine
Step 1 of 1. Genes: metZ (FRY74_09065, A0A5C6RQH7)
  O-succinyl-L-homoserine + hydrogen sulfide = L-homocysteine + succinate [RHEA:27826]

Sub-pathway: L-homoserine from L-aspartate
Step 1 of 3: aspartate kinase (EC 2.7.2.4). Genes: FRY74_03020 (A0A5C6RY34), FRY74_02480 (A0A5C6S0D6)
  L-aspartate + ATP = 4-phospho-L-aspartate + ADP [RHEA:23776]
Step 2 of 3: aspartate-semialdehyde dehydrogenase (EC 1.2.1.11). Genes: asd (FRY74_10110, A0A5C6RS73)
  L-aspartate 4-semialdehyde + phosphate + NADP(+) = 4-phospho-L-aspartate + NADPH + H(+) [RHEA:24284]
Step 3 of 3: homoserine dehydrogenase (EC 1.1.1.3). Genes: FRY74_09105 (A0A5C6RQQ8)
  L-homoserine + NADP(+) = L-aspartate 4-semialdehyde + NADPH + H(+) [RHEA:15761]

Sub-pathway: L-methionine from L-homocysteine (MetH route)
Step 1 of 1: methionine synthase (EC 2.1.1.13). Genes: metH (FRY74_11455, A0A5C6RNI4)
  (6S)-5-methyl-5,6,7,8-tetrahydrofolate + L-homocysteine = (6S)-5,6,7,8-tetrahydrofolate + L-methionine [RHEA:11172]

Sub-pathway: O-acetyl-L-homoserine from L-homoserine
Step 1 of 1: homoserine O-acetyltransferase (EC 2.3.1.31). Genes: metX (FRY74_09110, A0A5C6RRH4)
  L-homoserine + acetyl-CoA = O-acetyl-L-homoserine + CoA [RHEA:13701]
